# Cell wall organisation > cutin and suberin > cuticular lipid formation > very-long-chain fatty acyl omega-hydroxylase (CYP86B)

Organism: Brassica oleracea
Source: MapMan bin assignment (PLAZA 5.0)

Genes assigned to this bin (2):
- BolC2t12148H
- BolC7t44957H

Identifier: 21.9.1.3
Parent bin: Cell wall organisation > cutin and suberin > cuticular lipid formation
